Peptide metabolism in Bifidobacterium adolescentis ERR1022283
Subsystem of AGORA2 Bifidobacterium adolescentis ERR1022283, a genome-scale metabolic model of Bifidobacterium adolescentis ERR1022283, version 2.01. It holds 18 reactions and 3 genes.

1. Hydrolysis of L-alanyl-L-aspartate, EC 3.4.11.23
   L-alanyl-L-aspartate + H2O <=> L-alanine + L-aspartate  (cytosol)
   Genes: ERR1022283.contigs.RAST.CDS.1523 or ERR1022283.contigs.RAST.CDS.362 or ERR1022283.contigs.RAST.CDS.778 or ERR1022283.contigs.RAST.CDS.778

2. Hydrolysis of L-alanyl-L-glutamine, EC 3.4.11.23
   L-alanyl-L-glutamine + H2O <=> L-alanine + L-glutamine  (cytosol)
   Genes: ERR1022283.contigs.RAST.CDS.1523 or ERR1022283.contigs.RAST.CDS.362 or ERR1022283.contigs.RAST.CDS.778 or ERR1022283.contigs.RAST.CDS.778

3. Hydrolysis of L-alanyl-L-glutamate, EC 3.4.11.23
   L-alanyl-L-glutamate + H2O <=> L-alanine + L-glutamate  (cytosol)
   Genes: ERR1022283.contigs.RAST.CDS.1523 or ERR1022283.contigs.RAST.CDS.362 or ERR1022283.contigs.RAST.CDS.778 or ERR1022283.contigs.RAST.CDS.778

4. Hydrolysis of L-alanylglycine, EC 3.4.11.23
   L-alanylglycine + H2O <=> L-alanine + Glycine  (cytosol)
   Genes: ERR1022283.contigs.RAST.CDS.1523 or ERR1022283.contigs.RAST.CDS.362 or ERR1022283.contigs.RAST.CDS.778 or ERR1022283.contigs.RAST.CDS.778

5. Hydrolysis of L-alanyl-L-histidine, EC 3.4.11.23
   L-alanyl-L-histidine + H2O <=> L-alanine + L-histidine  (cytosol)
   Genes: ERR1022283.contigs.RAST.CDS.1523 or ERR1022283.contigs.RAST.CDS.362 or ERR1022283.contigs.RAST.CDS.778 or ERR1022283.contigs.RAST.CDS.778

6. Hydrolysis of L-alanyl-L-leucine, EC 3.4.11.23
   L-alanyl-L-leucine + H2O <=> L-alanine + L-leucine  (cytosol)
   Genes: ERR1022283.contigs.RAST.CDS.1523 or ERR1022283.contigs.RAST.CDS.362 or ERR1022283.contigs.RAST.CDS.778 or ERR1022283.contigs.RAST.CDS.778

7. Hydrolysis of L-alanyl-L-threonine, EC 3.4.11.23
   L-alanyl-L-threonine + H2O <=> L-alanine + L-threonine  (cytosol)
   Genes: ERR1022283.contigs.RAST.CDS.1523 or ERR1022283.contigs.RAST.CDS.362 or ERR1022283.contigs.RAST.CDS.778 or ERR1022283.contigs.RAST.CDS.778

8. Hydrolysis of L-methionyl-L-alanine, EC 3.4.11.23
   H2O + L-methionyl-L-alanine <=> L-alanine + L-methionine  (cytosol)
   Genes: ERR1022283.contigs.RAST.CDS.1523 or ERR1022283.contigs.RAST.CDS.362 or ERR1022283.contigs.RAST.CDS.778 or ERR1022283.contigs.RAST.CDS.778

9. Hydrolysis of Glycyl-L-methionine, EC 3.4.11.23
   Glycyl-L-methionine + H2O <=> Glycine + L-methionine  (cytosol)
   Genes: ERR1022283.contigs.RAST.CDS.1523 or ERR1022283.contigs.RAST.CDS.362 or ERR1022283.contigs.RAST.CDS.778 or ERR1022283.contigs.RAST.CDS.778

10. Hydrolysis of Glycyl-L-asparagine, EC 3.4.11.23
   Glycyl-L-asparagine + H2O <=> L-asparagine + Glycine  (cytosol)
   Genes: ERR1022283.contigs.RAST.CDS.1523 or ERR1022283.contigs.RAST.CDS.362 or ERR1022283.contigs.RAST.CDS.778 or ERR1022283.contigs.RAST.CDS.778

11. Hydrolysis of Glycyl-L-aspartate, EC 3.4.11.23
   Glycyl-L-aspartate + H2O <=> L-aspartate + Glycine  (cytosol)
   Genes: ERR1022283.contigs.RAST.CDS.1523 or ERR1022283.contigs.RAST.CDS.362 or ERR1022283.contigs.RAST.CDS.778 or ERR1022283.contigs.RAST.CDS.778

12. Hydrolysis of Glycyl-L-glutamine, EC 3.4.11.23
   Glycyl-L-glutamine + H2O <=> L-glutamine + Glycine  (cytosol)
   Genes: ERR1022283.contigs.RAST.CDS.1523 or ERR1022283.contigs.RAST.CDS.362 or ERR1022283.contigs.RAST.CDS.778 or ERR1022283.contigs.RAST.CDS.778

13. Hydrolysis of Glycyl-L-glutamate, EC 3.4.11.23
   Glycyl-L-glutamate + H2O <=> L-glutamate + Glycine  (cytosol)
   Genes: ERR1022283.contigs.RAST.CDS.1523 or ERR1022283.contigs.RAST.CDS.362 or ERR1022283.contigs.RAST.CDS.778 or ERR1022283.contigs.RAST.CDS.778

14. Hydrolysis of Glycylleucine, EC 3.4.11.2
   Glycylleucine + H2O <=> Glycine + L-leucine  (cytosol)
   Genes: ERR1022283.contigs.RAST.CDS.1523 or ERR1022283.contigs.RAST.CDS.362 or ERR1022283.contigs.RAST.CDS.778 or ERR1022283.contigs.RAST.CDS.778

15. Hydrolysis of Glycylphenylalanine, EC 3.4.11.2
   Glycylphenylalanine + H2O <=> Glycine + L-phenylalanine  (cytosol)
   Genes: ERR1022283.contigs.RAST.CDS.1523 or ERR1022283.contigs.RAST.CDS.362 or ERR1022283.contigs.RAST.CDS.778 or ERR1022283.contigs.RAST.CDS.778

16. Hydrolysis of Prolylglycine, EC 3.4.13.18
   Glycylproline + H2O <=> Glycine + L-proline  (cytosol)
   Genes: ERR1022283.contigs.RAST.CDS.1523 or ERR1022283.contigs.RAST.CDS.362 or ERR1022283.contigs.RAST.CDS.778 or ERR1022283.contigs.RAST.CDS.778

17. Hydrolysis of Glycyl-L-tyrosine, EC 3.4.11.23
   Glycyl-L-tyrosine + H2O <=> Glycine + L-tyrosine  (cytosol)
   Genes: ERR1022283.contigs.RAST.CDS.1523 or ERR1022283.contigs.RAST.CDS.362 or ERR1022283.contigs.RAST.CDS.778 or ERR1022283.contigs.RAST.CDS.778

18. Gly-Cys aminopeptidase
   Gly-Cys + H2O => L-cysteine + Glycine  (cytosol)
   Genes: ERR1022283.contigs.RAST.CDS.1523 or ERR1022283.contigs.RAST.CDS.362 or ERR1022283.contigs.RAST.CDS.778 or ERR1022283.contigs.RAST.CDS.778